Chorismate biosynthesis in Halopelagius longus

Class: Metabolic intermediate biosynthesis. Proteins placed by automatic annotation (unreviewed entries).

Sub-pathway: chorismate from D-erythrose 4-phosphate and phosphoenolpyruvate
Step 3 of 7: 3-dehydroquinate dehydratase (EC 4.2.1.10). Genes: aroD (DWB78_05260, A0A1H1D672)
  3-dehydroquinate = 3-dehydroshikimate + H2O [RHEA:21096]
Step 4 of 7: shikimate dehydrogenase (NADP(+)) (EC 1.1.1.25). Genes: aroE (DWB78_05665, A0A370IQN1)
  shikimate + NADP(+) = 3-dehydroshikimate + NADPH + H(+) [RHEA:17737]
Step 5 of 7: shikimate kinase (EC 2.7.1.71). Genes: aroK (DWB78_02180, A0A1H1B3C0)
  shikimate + ATP = 3-phosphoshikimate + ADP + H(+) [RHEA:13121]
Step 6 of 7: 3-phosphoshikimate 1-carboxyvinyltransferase (EC 2.5.1.19). Genes: aroA (DWB78_02365, A0A1H1B6M1)
  3-phosphoshikimate + phosphoenolpyruvate = 5-O-(1-carboxyvinyl)-3-phosphoshikimate + phosphate [RHEA:21256]
Step 7 of 7: chorismate synthase (EC 4.2.3.5). Genes: aroC (DWB78_02385, A0A1H1B6I4)
  5-O-(1-carboxyvinyl)-3-phosphoshikimate = chorismate + phosphate [RHEA:21020]
